Monobactam biosynthesis - Streptomyces qaidamensis
KEGG pathway stsi00261
Organism: Streptomyces qaidamensis (Prokaryotes > Bacteria > Actinomycetota > Streptomyces)
Derived from the reference map by orthology, which does not show that the pathway is active here.
Class: Metabolism > Biosynthesis of other secondary metabolites

Monobactams are beta-lactam antibiotics containing a monocyclic beta-lactam nucleus, which is structurally different from penicillin and cephalosporin core structures with another fused ring. This diagram shows biosynthesis of nocardicin A, a naturally occurring monobactam, via the pentapeptide formed by condensation of L-4-hydroxyphenylglycine (L-pHPG), L-arginine and L-serine. Other naturally occurring monobactams are also shown but the biosynthetic pathway is not yet fully characterized. Sulfazecin and other 3-aminomonobactamic acid derivatives are derived from serine or threonine, and tabtoxinine-beta-lactam is a phytotoxin. Aztreonam, a synthetic monobactam originally isolated as SQ 26,180 from Chromobacterium violaceum, is the first clinically used monobactam.

## Reactions
- L-4-Hydroxyphenylglycine + L-Arginine + L-Serine => Nocardicin G. 5 ATP + 3 L-4-Hydroxyphenylglycine + L-Arginine + L-Serine + H2O <=> 5 AMP + 5 Diphosphate + Nocardicin G + L-4-Hydroxyphenylglycyl-L-arginine (R10880). Catalysed by MbtH protein: A4E84_04325, A4E84_22065, A4E84_32745, A4E84_35390.
- L-Aspartate => 4-Phospho-L-aspartate. ATP + L-Aspartate <=> ADP + 4-Phospho-L-aspartate (R00480, EC 2.7.2.4). Catalysed by aspartate kinase: A4E84_21975.
- Sulfate => Adenylyl sulfate. ATP + Sulfate <=> Diphosphate + Adenylyl sulfate (R00529, EC 2.7.7.4). Catalysed by sulfate adenylyltransferase subunit 1: A4E84_31385; sulfate adenylyltransferase subunit 2: A4E84_31390.
- Pyruvate + L-Aspartate 4-semialdehyde => (2S,4S)-4-Hydroxy-2,3,4,5-tetrahydrodipicolinate. L-Aspartate 4-semialdehyde + Pyruvate <=> (2S,4S)-4-Hydroxy-2,3,4,5-tetrahydrodipicolinate + H2O (R10147, EC 4.3.3.7). Catalysed by 4-hydroxy-tetrahydrodipicolinate synthase: A4E84_09585, A4E84_09710, A4E84_13215, A4E84_29320.
- (2S,4S)-4-Hydroxy-2,3,4,5-tetrahydrodipicolinate => 2,3,4,5-Tetrahydrodipicolinate. 2,3,4,5-Tetrahydrodipicolinate + NAD+ + H2O <=> (2S,4S)-4-Hydroxy-2,3,4,5-tetrahydrodipicolinate + NADH + H+ (R04198, EC 1.17.1.8). Catalysed by 4-hydroxy-tetrahydrodipicolinate reductase: A4E84_29295.
- (2S,4S)-4-Hydroxy-2,3,4,5-tetrahydrodipicolinate => 2,3,4,5-Tetrahydrodipicolinate. 2,3,4,5-Tetrahydrodipicolinate + NADP+ + H2O <=> (2S,4S)-4-Hydroxy-2,3,4,5-tetrahydrodipicolinate + NADPH + H+ (R04199, EC 1.17.1.8). Catalysed by 4-hydroxy-tetrahydrodipicolinate reductase: A4E84_29295.
- 3-(4-Hydroxyphenyl)pyruvate => (S)-4-Hydroxymandelate. 3-(4-Hydroxyphenyl)pyruvate + Oxygen <=> (S)-4-Hydroxymandelate + CO2 (R06632, EC 1.13.11.46). Catalysed by 4-hydroxymandelate synthase: A4E84_04200, A4E84_32820.

## Other genes on the map
- A4E84_13940: aspartate-semialdehyde dehydrogenase [K00133; EC 1.2.1.11]
- A4E84_21980: aspartate-semialdehyde dehydrogenase [K00133; EC 1.2.1.11]
